Protein translocation > nucleus > nucleocytoplasmic transport > nuclear pore complex (NPC) > outer ring > scaffold nucleoporin (NUP107)
Oryza sativa Kitaake, MapMan bin assignment (PLAZA 5.0)

Identifier: 23.5.1.1.1.2
Parent bin: Protein translocation > nucleus > nucleocytoplasmic transport > nuclear pore complex (NPC) > outer ring

Genes assigned to this bin (1):
- OsKitaake11g213200
